# Phosphonate and phosphinate metabolism - Gordonia polyisoprenivorans
KEGG pathway gpo00440
Organism: Gordonia polyisoprenivorans (Prokaryotes > Bacteria > Actinomycetota > Gordonia)
Projected from a reference pathway through KEGG orthologs, so not all of it need apply to this organism.
Class: Metabolism > Metabolism of other amino acids

[Reactions]
  N-Monomethyl-2-aminoethylphosphonate => Phosphonoacetaldehyde. N-Monomethyl-2-aminoethylphosphonate + Oxygen + H2O <=> Phosphonoacetaldehyde + Methylamine + Hydrogen peroxide (R13384, EC 1.5.3.27). Catalysed by 2-(methylaminoethyl)phosphonate oxidase: GPOL_c14070.
  2-Aminoethylphosphonate => Phosphonoacetaldehyde. 2-Aminoethylphosphonate + Oxygen + H2O <=> Phosphonoacetaldehyde + Ammonia + Hydrogen peroxide (R13389, EC 1.5.3.27). Catalysed by 2-(methylaminoethyl)phosphonate oxidase: GPOL_c14070.
